Organism: Carpinus fangiana
Source: MapMan bin assignment (PLAZA 5.0)

Ribonuclease H2 complex (8):
Cfa001145, Cfa025467, Cfa000723, Cfa026153, Cfa005130, Cfa014827, Cfa010446, Cfa003473

Ligase (1):
Cfa010294

Auxiliary factor (2):
Cfa011006, Cfa026676

MapMan bin: Cell cycle organisation > DNA replication > maturation
Identifier: 13.2.4
Parent bin: Cell cycle organisation > DNA replication
Child terms with annotated genes: Cell cycle organisation > DNA replication > maturation > ribonuclease H2 complex (8); Cell cycle organisation > DNA replication > maturation > DNA ligase (LIG1) (1); Cell cycle organisation > DNA replication > maturation > auxiliary factor (JHS1/DNA2) (2)
